One subsystem of EMBL GEMs Cellulomonas gilvus ATCC 13127, a genome-scale metabolic model of Cellulomonas gilvus ATCC 13127: 6 reactions and 3 genes.
The model file names no subsystems; reactions are grouped by the subsystem or pathway that their identifiers have in BiGG, VMH, KEGG or MetaCyc, so a group may be only a fragment of its pathway.

1. 6-phospho-beta-galactosidase
   H2O + Lactose-6-phosphate => D-Glucose + D-Galactose 6-phosphate  (cytosol)
   Genes: WP_013882679.1

2. Galactose-6-phosphate isomerase
   D-Galactose 6-phosphate <=> D-Tagatose 6-phosphate  (cytosol)

3. Galactose 1 phosphate uridylyltransferase, EC 2.7.7.64
   Alpha-D-Galactose 1-phosphate + H+ + UTP <=> Diphosphate + UDPgalactose  (cytosol)
   Genes: WP_013882996.1

4. Raffinose galactohydrolase, EC 3.2.1.22
   H2O + Raffinose => D-Galactose + Sucrose  (cytosol)
   Genes: WP_013884586.1

5. Beta-glucuronidase (tryptophanyl)
   H2O + Tryptophanyl-beta-D-glucuronide => D-Glucuronate + H+ + L-Tryptophan  (cytosol)

6. Glucuronosyltransferase (tryptophanyl)
   L-Tryptophan + UDP-D-glucuronate <=> UDP + Tryptophanyl-beta-D-glucuronide  (cytosol)

Genes: WP_013882679.1, WP_013882996.1, WP_013884586.1

Subsystem: Galactose metabolism